L-Nδ-acetylornithine biosynthesis

Organism: Dioscorea rotundata
Source: DrotundataCyc enzyme list, placed on PMN pathways by enzyme name (computationally predicted pathway/genome database)

Steps:
1. L-glutamate + ATP => γ-L-glutamyl 5-phosphate + ADP (EC 2.7.2.11; GLUTKIN-RXN)
   enzyme: glutamate 5-kinase, encoded by DRNTG_09057, DRNTG_12506, DRNTG_00050
2. γ-L-glutamyl 5-phosphate + NADPH + H+ => L-glutamate 5-semialdehyde + phosphate + NADP+ (EC 1.2.1.41; GLUTSEMIALDEHYDROG-RXN)
   enzyme: glutamate-5-semialdehyde dehydrogenase, encoded by DRNTG_09057, DRNTG_12506, DRNTG_00050
3. an electron-transfer quinone + L-proline [in] => an electron-transfer quinol + H+ [in] + (S)-1-pyrroline-5-carboxylate [in] (EC 1.5.5.2; RXN-14903; location: inner membrane (sensu Gram-negative Bacteria))
   enzyme: proline dehydrogenase, encoded by DRNTG_20258, DRNTG_04303, DRNTG_07523
4. H+ + H2O + (S)-1-pyrroline-5-carboxylate <=> L-glutamate 5-semialdehyde (SPONTPRO-RXN; spontaneous)
5. L-glutamate + L-glutamate 5-semialdehyde => L-ornithine + 2-oxoglutarate (EC 2.6.1.13; ORNITHINE-GLU-AMINOTRANSFERASE-RXN)
   enzyme: ornithine aminotransferase, encoded by DRNTG_12140
   follows step 2
6. H2O + L-arginine => urea + L-ornithine (EC 3.5.3.1; ARGINASE-RXN)
   enzyme: arginase, encoded by DRNTG_33329
7. L-ornithine => L-Nδ-acetylornithine (EC 2.3.1; RXN-12667)
   no enzyme is linked to this step in the database
   follows step 5

Genes (8): DRNTG_09057, DRNTG_12506, DRNTG_00050, DRNTG_20258, DRNTG_04303, DRNTG_07523, DRNTG_12140, DRNTG_33329

Identifier: PWY-6922
Synonyms: L-N5-acetylornithine biosynthesis; Nδ-acetyl-L-ornithine biosynthesis; L-N-delta-acetylornithine biosynthesis; L-N-delta-acetylornithine biosynthesis; Nδ-acetyl-L-ornithine biosynthesis; L-N5-acetylornithine biosynthesis
Pathway class: L-Ornithine Biosynthesis
Evidence in the reference record: experimental
References: PMID 21917546

Summary (from the reference record of this pathway):
General Background Plants produce a number of non-standard amino acids that are not incorporated into proteins, including L-Nδ-acetylornithine [PMID 11354600, 12720365, 21917546]. Although some of these amino acids participate in primary metabolism, others may play a role in plant defense by directly causing harm to the attacking pathogen or herbivore or by making nitrogen less available to it (see refs in [PMID 21917546]). Elevated levels of L-Nδ-acetylornithine are produced in response to attack by several different insects, as well as the volatile phytohormone methyl jasmonate (MeJA) in Arabidopsis, and this compound can be detected in phloem exudates. L-Nδ-acetylornithine appears to act as a defense compound against phloem-feeding herbivores in Arabidopsis thaliana col where its effects may be both direct and indirect [PMID 21917546]. L-Nδ-acetylornithine has been detected in a number of different plants, including 25 ecotypes of Arabidopsis thaliana col. Within its larger taxonomic family, the Brassicaceae, this compound was also detected in Arabidopsis shokei, Arabidopsis suecica, Capsella rubella and Boechera stricta but it was not found in at least nine other related species that were tested including Brassica oleracea, Camelina sativa, and Thellungiella salsuginea [PMID 21917546]. However, L-Nδ-acetylornithine has been reported to exist in a number of other non-Brassicaceae plant species including Corydalis ochotensis, Asplenium nidus, Bistorta bistortoides and in the seeds of legumes such as Medicago truncatula, but its presence in other species, including several grasses, remains controversial [PMID 11809451, 21917546]. Outside of plants, L-Nδ-acetylornithine has been detected in mushrooms and in sea cucumber, but it is unclear how this non-standard amino acid is produced in these organisms. About This Pathway L-Nδ-acetylornithine can be produced from at least three different amino acids, namely, proline, arginine, and glutamate, based on radiotracer studies. It is likely that these are first transformed into the non-standard amino acid L-ornithine before they are acetylated by NATA1 [PMID 21917546]. Up-regulation of the flux through this pathway in Arabidopsis thaliana col appears to be regulated, at least in part, through changes in NATA1 transcript levels since stimuli such as MeJA and insect herbivory appear to cause increased levels of NATA1 expression followed by increased levels of L-Nδ-acetylornithine. There is evidence that L-Nδ-acetylornithine must also be broken down in Arabidopsis, but the catabolic pathway has not been uncovered to date [PMID 21917546].
